Dimethylallyl diphosphate biosynthesis in Bartonella clarridgeiae 73

Class: Isoprenoid biosynthesis. Proteins placed by automatic annotation (unreviewed entries).

Sub-pathway: dimethylallyl diphosphate from (2E)-4-hydroxy-3-methylbutenyl diphosphate
Step 1 of 1: 4-hydroxy-3-methylbut-2-enyl diphosphate reductase (EC 1.17.7.4). Genes: lytB (BARCL_0358, E6YGQ1)
  isopentenyl diphosphate + 2 oxidized [2Fe-2S]-[ferredoxin] + H2O = (2E)-4-hydroxy-3-methylbut-2-enyl diphosphate + 2 reduced [2Fe-2S]-[ferredoxin] + 2 H(+) [RHEA:24488]
  dimethylallyl diphosphate + 2 oxidized [2Fe-2S]-[ferredoxin] + H2O = (2E)-4-hydroxy-3-methylbut-2-enyl diphosphate + 2 reduced [2Fe-2S]-[ferredoxin] + 2 H(+) [RHEA:24825]
